Pathway: beta-Lactam resistance - Leptotrichia hongkongensis
KEGG pathway lhg01501
Organism: Leptotrichia hongkongensis (Prokaryotes > Bacteria > Fusobacteriota > Leptotrichia)
Derived from the reference map by orthology, which does not show that the pathway is active here.
Only part of this genome's gene assignments is listed here.
Class: Human Diseases > Drug resistance: antimicrobial

Interactions and regulation (reference wiring, genes placed by orthology):
beta-Lactam antibiotics inhibits JMUB5056_1245 [mrcA], JMUB5056_0199 [mrdA] and the complex of JMUB5056_0173 [acrB] + JMUB5056_0172 [acrA] + JMUB5056_0171 [tolC].
beta-Lactam antibiotics indirectly activates JMUB5056_1796 [oppA] group (JMUB5056_1796 [oppA], JMUB5056_2204 [oppA], JMUB5056_2205 [oppA], JMUB5056_2206 [oppA], JMUB5056_2207 [oppA], JMUB5056_2200 [oppB], JMUB5056_2201 [oppC], JMUB5056_2202 [oppD], JMUB5056_2203 [oppF]).

Genes:
JMUB5056_0172: RND family efflux transporter MFP subunit [K03585]
JMUB5056_1245: penicillin-binding protein [K05366; EC 2.4.99.28, 3.4.16.4]
JMUB5056_0199: penicillin-binding protein 2 [K05515; EC 3.4.16.4]
JMUB5056_2203: ABC-type oligopeptide transport system, ATPase component [K10823]
JMUB5056_0171: outer membrane efflux protein [K12340]
JMUB5056_1796: dipeptide-binding protein DppE [K15580]
JMUB5056_2204: ABC-type oligopeptide transport system, periplasmic component [K15580]
JMUB5056_2205: ABC-type oligopeptide transport system, periplasmic component [K15580]
JMUB5056_2206: family 5 extracellular solute-binding protein [K15580]
JMUB5056_2207: ABC-type oligopeptide transport system, periplasmic component [K15580]
JMUB5056_2200: ABC-type oligopeptide transport system, permease component [K15581]
JMUB5056_2201: ABC-type oligopeptide transport system, permease component [K15582]
JMUB5056_2202: ABC-type oligopeptide transport system, ATPase component [K15583]
JMUB5056_0173: acriflavin resistance protein [K18138]
